Isoprenoid biosynthesis in Bartonella quintana Toulouse

Genome GCF_000046685.1 (Alphaproteobacteria); 8 of 18 orthologous groups present.

- GpsA, Glycerol-3-phosphate dehydrogenase (COG0240; EC 1.1.1.94): BQ_RS00600 (WP_011178947.1, 340 aa)
  (1) sn-glycerol 3-phosphate + NAD(+) = dihydroxyacetone phosphate + NADH + H(+). (2) sn-glycerol 3-phosphate + NADP(+) = dihydroxyacetone phosphate + NADPH + H(+)
- LldD, Isopentenyl-diphosphate delta-isomerase (COG1304; EC 5.3.3.2): BQ_RS01300 (WP_011179071.1, 383 aa)
  isopentenyl diphosphate = dimethylallyl diphosphate
- IspA, Geranylgeranyl pyrophosphate synthase (COG0142; EC 2.5.1.10): BQ_RS01595 (WP_011179116.1, 356 aa), BQ_RS06050 (WP_011179846.1, 301 aa)
  isopentenyl diphosphate + (2E)-geranyl diphosphate = (2E,6E)-farnesyl diphosphate + diphosphate
- IspD, 2-C-methyl-D-erythritol 4-phosphate cytidylyltransferase (COG1211; EC 2.7.7.60): BQ_RS02525 (WP_260480061.1, 397 aa)
  2-C-methyl-D-erythritol 4-phosphate + CTP + H(+) = 4-CDP-2-C-methyl-D-erythritol + diphosphate
- IspE, 4-diphosphocytidyl-2-C-methyl-D-erythritol 2-phosphate synthase (COG1947; EC 2.7.1.148): BQ_RS01610 (WP_011179119.1, 302 aa)
  4-CDP-2-C-methyl-D-erythritol + ATP = 4-CDP-2-C-methyl-D-erythritol 2-phosphate + ADP + H(+)
- IspF, 2-C-methyl-D-erythritol 2,4-cyclodiphosphate synthase (COG0245; EC 4.6.1.12): BQ_RS02525 (WP_260480061.1, 397 aa)
  4-CDP-2-C-methyl-D-erythritol 2-phosphate = 2-C-methyl-D-erythritol 2,4-cyclic diphosphate + CMP
- IspG, 4-hydroxy-3-methylbut-2-enyl diphosphate synthase IspG/GcpE (COG0821; EC 1.17.7.1;EC 1.17.7.3): BQ_RS06055 (WP_011179847.1, 413 aa)
  (2E)-4-hydroxy-3-methylbut-2-enyl diphosphate + 2 oxidized [2Fe-2S]-[ferredoxin] + H2O = 2-C-methyl-D-erythritol 2,4-cyclic diphosphate + 2 reduced [2Fe-2S]-[ferredoxin] + H(+); (2E)-4-hydroxy-3-methylbut-2-enyl diphosphate + oxidized [flavodoxin] + H2O + 2 H(+) = 2-C-methyl-D-erythritol 2,4-cyclic diphosphate + reduced [flavodoxin]
- IspH, 4-Hydroxy-3-methylbut-2-enyl diphosphate reductase IspH (COG0761; EC 1.17.7.4): BQ_RS01820 (WP_011179153.1, 340 aa)
  (1) isopentenyl diphosphate + 2 oxidized [2Fe-2S]-[ferredoxin] + H2O = (2E)-4-hydroxy-3-methylbut-2-enyl diphosphate + 2 reduced [2Fe-2S]-[ferredoxin] + 2 H(+). (2) dimethylallyl diphosphate + 2 oxidized [2Fe-2S]-[ferredoxin] + H2O = (2E)-4-hydroxy-3-methylbut-2-enyl diphosphate + 2 reduced [2Fe-2S]-[ferredoxin] + 2 H(+)
Not found in this genome: GlpA (COG0578), DAK1 (COG2376), GldA (COG0371), PksG (COG3425), HMG1 (COG1257), ERG12 (COG1577), ERG8 (COG3890), MVD1 (COG3407), Idi (COG1443), Dxr (COG0743)
